Vitamins and Cofactor Biosynthesis in Polynucleobacter cosmopolitanus MWH MoIso2
Subsystem of EMBL GEMs Polynucleobacter cosmopolitanus MWH MoIso2, a genome-scale metabolic model of Polynucleobacter cosmopolitanus MWH MoIso2. It holds 3 reactions and 3 genes.
The model file names no subsystems; reactions are grouped by the subsystem or pathway that their identifiers have in BiGG, VMH, KEGG or MetaCyc, so a group may be only a fragment of its pathway.

- CoA + H2O -> 2 H+ + Pantetheine 4'-phosphate + Adenosine 3',5'-bisphosphate in the cytosol. Acyl Carrier Protein Synthase (EC 3.6.1.-), encoded by WP_089515437.1.
- 2-C-methyl-D-erythritol 2,4-cyclodiphosphate + H+ + Ferredoxin (reduced form 4:2) -> 1-hydroxy-2-methyl-2-(E)-butenyl 4-diphosphate + H2O + Ferredoxin (oxidized form 4:2) in the cytosol. 2C-methyl-D-erythritol 2,4 cyclodiphosphate dehydratase, encoded by WP_089516576.1.
- D-4'-Phosphopantothenate + CTP + L-Cysteine -> N-((R)-4-Phosphopantothenoyl)-L-cysteine + CDP + H+ + Phosphate in the cytosol. Phosphopantothenate-cysteine ligase (EC 6.3.2.5), encoded by WP_089514664.1.

Genes: WP_089515437.1, WP_089516576.1, WP_089514664.1